Phytic acid biosynthesis (lipid-independent)

Organism: Cannabis sativa subsp. indica
Source: Plant Reactome R-CSK-1119434; GO: obsolete myo-inositol hexakisphosphate biosynthetic process, lipid-independent (GO:0033548)

Inferred computationally, by protein orthology, from the curated rice pathway; names of forms and residue numbers follow that pathway's proteins.

Part of: Phytic acid biosynthesis

Steps, following the curated links (steps without a link are placed after those that make their inputs):

Reaction 1: Conversion of InsP3 into InsP4
Inputs: I(3,4,6)P3 + ATP
Outputs: I(3,4,5,6)P4 + ADP
Compartment: cytosol
Catalyst: ITPK, inositol-1,3,4-trisphosphate 5-kinase activity (EC 2.7.1.159)
Where:
  I(3,4,6)P3 = 1D-myo-inositol 3,4,6-trisphosphate
  I(3,4,5,6)P4 = 1D-myo-inositol 3,4,5,6-tetrakisphosphate(8-)
  ITPK = any of PK13681.1, PK29379.1, PK03456.1
Next: step 2

Reaction 2: Conversion of InsP4 into InsP5
Inputs: I(3,4,5,6)P4 + ATP
Outputs: I(1,3,4,5,6)P5 + ADP
Compartment: cytosol
Catalyst: ITPK, inositol-3,4,5,6-tetrakisphosphate 1-kinase activity (EC 2.7.1.134)
Where:
  I(1,3,4,5,6)P5 = myo-inositol 1,3,4,5,6-pentakisphosphate(10-)
Next: step 3

Reaction 3: Conversion of InsP5 to phytate
Inputs: I(1,3,4,5,6)P5 + ATP
Outputs: IP6 + ADP
Compartment: cytosol
Catalyst: Homologues of IPK2, inositol-1,2,3,4,6-pentakisphosphate 5-kinase activity (EC 2.7.1.140)
Where:
  IP6 = myo-inositol hexakisphosphate(12-)
  Homologues of IPK2 = any of PK04113.1, PK09637.1

Reaction 4: Conversion of Glu-6P into Inositol-3P
Inputs: Glc6P
Outputs: I3P
Compartment: cytosol
Catalyst: PK19454.1, inositol-3-phosphate synthase activity (EC 5.5.1.4)
Where:
  Glc6P = D-glucopyranose 6-phosphate
  I3P = 1D-myo-inositol 3-phosphate
Next: step 5

Reaction 5: Conversion of Inositol-3P into InsP2
Inputs: I3P + ATP
Outputs: I(3,4)P2 + ADP
Compartment: cytosol
Catalyst: PK11949.1, obsolete 2-phosphoglycerate kinase activity (EC 2.7.2)
Where:
  I(3,4)P2 = 1D-myo-inositol 3,4-bisphosphate

Reaction 6: Conversion of Inositol-3P into Myo-Inositol
Inputs: I3P + H2O
Outputs: Ins + Pi
Compartment: cytosol
Catalyst: Homologues of IMP-1, inositol monophosphate 1-phosphatase activity (EC 3.1.3.25)
Where:
  Ins = myo-inositol
  Homologues of IMP-1 = any of PK07819.1, PK13794.1

Participating genes (9): PK03456.1, PK04113.1, PK07819.1, PK09637.1, PK11949.1, PK13681.1, PK13794.1, PK19454.1, PK29379.1